Pathway: Inositol phosphate metabolism - Leptospira kirschneri
KEGG pathway lkr00562
Organism: Leptospira kirschneri (Prokaryotes > Bacteria > Spirochaetota > Leptospira)
Derived from the reference map by orthology, which does not show that the pathway is active here.
Class: Metabolism > Carbohydrate metabolism

## Reactions
* 1D-myo-Inositol 3-phosphate => myo-Inositol. 1D-myo-Inositol 3-phosphate + H2O <=> myo-Inositol + Orthophosphate (R01187, EC 3.1.3.25). Catalysed by myo-inositol-1(or 4)-monophosphatase: FH602_05685, FH602_06530, FH602_16555.
* Inositol 1-phosphate => myo-Inositol. Inositol 1-phosphate + H2O <=> myo-Inositol + Orthophosphate (R01185, EC 3.1.3.25). Catalysed by myo-inositol-1(or 4)-monophosphatase: FH602_05685, FH602_06530, FH602_16555.
* Glycerone phosphate => D-Glyceraldehyde 3-phosphate. D-Glyceraldehyde 3-phosphate <=> Glycerone phosphate (R01015, EC 5.3.1.1). Catalysed by triosephosphate isomerase (TIM): tpiA (FH602_15775).
* myo-Inositol 4-phosphate => myo-Inositol. myo-Inositol 4-phosphate + H2O <=> myo-Inositol + Orthophosphate (R01186, EC 3.1.3.25). Catalysed by myo-inositol-1(or 4)-monophosphatase: FH602_05685, FH602_06530, FH602_16555.
